Fatty acid biosynthesis - Clavibacter michiganensis subsp. michiganensis
KEGG pathway cmi00061
Organism: Clavibacter michiganensis subsp. michiganensis (Prokaryotes > Bacteria > Actinomycetota > Clavibacter)
Genes are placed on KEGG's reference pathway by orthology. The organism may not use every step.
Class: Metabolism > Lipid metabolism

Fatty acid biosynthesis, initiation (module M00082, partly present)
1. Acetyl-CoA <=> Malonyl-CoA. ATP + Acetyl-CoA + HCO3- <=> ADP + Orthophosphate + Malonyl-CoA (R00742, EC 6.4.1.2). Catalysed by acetyl-CoA/propionyl-CoA/long-chain acyl-CoA carboxylase, biotin carboxylase, biotin carboxyl carrier protein: accA (CMM_0991).
2. Malonyl-CoA => Malonyl-[acyl-carrier protein]. Malonyl-CoA + Acyl-carrier protein <=> CoA + Malonyl-[acyl-carrier protein] (R01626, EC 2.3.1.39). Catalysed by [acyl-carrier-protein] S-malonyltransferase: fabD (CMM_1619).
3. From the substrate of step 1: Acetyl-CoA => Acetyl-[acyl-carrier protein]. Reaction R01624. No gene is listed for this step.
4. Acetyl-[acyl-carrier protein] + Malonyl-[acyl-carrier protein] => Acetoacetyl-[acp]. Acetyl-[acyl-carrier protein] + Malonyl-[acyl-carrier protein] <=> Acetoacetyl-[acp] + CO2 + Acyl-carrier protein (R04355, EC 2.3.1.179). Catalysed by 3-oxoacyl-[acyl-carrier-protein] synthase II: fabB (CMM_0681), fabF (CMM_1616).
* Alternative to steps 3-4: Acetyl-CoA + Malonyl-[acyl-carrier protein] => Acetoacetyl-[acp]. Acetyl-CoA + Malonyl-[acyl-carrier protein] <=> Acetoacetyl-[acp] + CoA + CO2 (R10707, EC 2.3.1.180). Catalysed by 3-oxoacyl-[acyl-carrier-protein] synthase III: fabH (CMM_1618).

Further reactions
* Acetoacetyl-[acp] <=> (3R)-3-Hydroxybutanoyl-[acyl-carrier protein]. (3R)-3-Hydroxybutanoyl-[acyl-carrier protein] + NADP+ <=> Acetoacetyl-[acp] + NADPH + H+ (R04533, EC 1.1.1.100). Catalysed by 3-oxoacyl-[acyl-carrier protein] reductase: CMM_1795.
* Butyryl-[acp] + Malonyl-[acyl-carrier protein] => 3-Oxohexanoyl-[acp]. Butyryl-[acp] + Malonyl-[acyl-carrier protein] <=> 3-Oxohexanoyl-[acp] + CO2 + Acyl-carrier protein (R04952, EC 2.3.1.179). Catalysed by 3-oxoacyl-[acyl-carrier-protein] synthase II: fabB, fabF.
* 3-Oxohexanoyl-[acp] <=> (3R)-3-Hydroxyhexanoyl-[acyl-carrier protein]. (3R)-3-Hydroxyhexanoyl-[acyl-carrier protein] + NADP+ <=> 3-Oxohexanoyl-[acp] + NADPH + H+ (R04953, EC 1.1.1.100). Catalysed by 3-oxoacyl-[acyl-carrier protein] reductase: CMM_1795.
* Hexanoyl-[acp] + Malonyl-[acyl-carrier protein] => 3-Oxooctanoyl-[acp]. Hexanoyl-[acp] + Malonyl-[acyl-carrier protein] <=> 3-Oxooctanoyl-[acp] + CO2 + Acyl-carrier protein (R04957, EC 2.3.1.179). Catalysed by 3-oxoacyl-[acyl-carrier-protein] synthase II: fabB, fabF.
* 3-Oxooctanoyl-[acp] <=> (3R)-3-Hydroxyoctanoyl-[acyl-carrier protein]. (3R)-3-Hydroxyoctanoyl-[acyl-carrier protein] + NADP+ <=> 3-Oxooctanoyl-[acp] + NADPH + H+ (R04536, EC 1.1.1.100). Catalysed by 3-oxoacyl-[acyl-carrier protein] reductase: CMM_1795.
* Octanoyl-[acp] + Malonyl-[acyl-carrier protein] => 3-Oxodecanoyl-[acp]. Octanoyl-[acp] + Malonyl-[acyl-carrier protein] <=> 3-Oxodecanoyl-[acp] + CO2 + Acyl-carrier protein (R04960, EC 2.3.1.179). Catalysed by 3-oxoacyl-[acyl-carrier-protein] synthase II: fabB, fabF.
* 3-Oxodecanoyl-[acp] <=> (3R)-3-Hydroxydecanoyl-[acyl-carrier protein]. (3R)-3-Hydroxydecanoyl-[acyl-carrier protein] + NADP+ <=> 3-Oxodecanoyl-[acp] + NADPH (R04534, EC 1.1.1.100). Catalysed by 3-oxoacyl-[acyl-carrier protein] reductase: CMM_1795.
* Decanoyl-[acp] + Malonyl-[acyl-carrier protein] => 3-Oxododecanoyl-[acp]. Decanoyl-[acp] + Malonyl-[acyl-carrier protein] <=> 3-Oxododecanoyl-[acp] + CO2 + Acyl-carrier protein (R04963, EC 2.3.1.179). Catalysed by 3-oxoacyl-[acyl-carrier-protein] synthase II: fabB, fabF.
* 3-Oxododecanoyl-[acp] <=> (3R)-3-Hydroxydodecanoyl-[acyl-carrier protein]. (3R)-3-Hydroxydodecanoyl-[acyl-carrier protein] + NADP+ <=> 3-Oxododecanoyl-[acp] + NADPH + H+ (R04964, EC 1.1.1.100). Catalysed by 3-oxoacyl-[acyl-carrier protein] reductase: CMM_1795.
* Dodecanoyl-[acyl-carrier protein] + Malonyl-[acyl-carrier protein] => 3-Oxotetradecanoyl-[acp]. Dodecanoyl-[acyl-carrier protein] + Malonyl-[acyl-carrier protein] <=> 3-Oxotetradecanoyl-[acp] + CO2 + Acyl-carrier protein (R04726, EC 2.3.1.179). Catalysed by 3-oxoacyl-[acyl-carrier-protein] synthase II: fabB, fabF.
* 3-Oxotetradecanoyl-[acp] <=> (3R)-3-Hydroxytetradecanoyl-[acyl-carrier protein]. (3R)-3-Hydroxytetradecanoyl-[acyl-carrier protein] + NADP+ <=> 3-Oxotetradecanoyl-[acp] + NADPH + H+ (R04566, EC 1.1.1.100). Catalysed by 3-oxoacyl-[acyl-carrier protein] reductase: CMM_1795.
* Tetradecanoyl-[acp] + Malonyl-[acyl-carrier protein] => 3-Oxohexadecanoyl-[acp]. Tetradecanoyl-[acp] + Malonyl-[acyl-carrier protein] <=> 3-Oxohexadecanoyl-[acp] + CO2 + Acyl-carrier protein (R04968, EC 2.3.1.179). Catalysed by 3-oxoacyl-[acyl-carrier-protein] synthase II: fabB, fabF.
* 3-Oxohexadecanoyl-[acp] <=> (3R)-3-Hydroxypalmitoyl-[acyl-carrier protein]. (3R)-3-Hydroxypalmitoyl-[acyl-carrier protein] + NADP+ <=> 3-Oxohexadecanoyl-[acp] + NADPH + H+ (R04543, EC 1.1.1.100). Catalysed by 3-oxoacyl-[acyl-carrier protein] reductase: CMM_1795.
* Hexadecanoic acid => Palmitoyl-CoA. ATP + Hexadecanoic acid + CoA <=> AMP + Palmitoyl-CoA + Diphosphate (R01280, EC 6.2.1.3). Catalysed by long-chain-fatty-acid---CoA ligase: CMM_0073, CMM_1414, CMM_1418, CMM_1877, fadD (CMM_2418).
* Acyl-[acyl-carrier protein] + Malonyl-[acyl-carrier protein] => 3-Oxoacyl-[acyl-carrier protein]. Acyl-[acyl-carrier protein] + Malonyl-[acyl-carrier protein] <=> 3-Oxoacyl-[acyl-carrier protein] + CO2 + Acyl-carrier protein (R02768, EC 2.3.1.179). Catalysed by 3-oxoacyl-[acyl-carrier-protein] synthase II: fabB, fabF.
* 3-Oxoacyl-[acyl-carrier protein] <=> (3R)-3-Hydroxyacyl-[acyl-carrier protein]. (3R)-3-Hydroxyacyl-[acyl-carrier protein] + NADP+ <=> 3-Oxoacyl-[acyl-carrier protein] + NADPH + H+ (R02767, EC 1.1.1.100). Catalysed by 3-oxoacyl-[acyl-carrier protein] reductase: CMM_1795.
* Hexadecanoyl-[acp] + Malonyl-[acyl-carrier protein] => 3-Oxostearoyl-[acp]. Hexadecanoyl-[acp] + Malonyl-[acyl-carrier protein] <=> 3-Oxostearoyl-[acp] + Acyl-carrier protein + CO2 (R07762, EC 2.3.1.179). Catalysed by 3-oxoacyl-[acyl-carrier-protein] synthase II: fabB, fabF.
* 3-Oxostearoyl-[acp] <=> (3R)-3-Hydroxyoctadecanoyl-[acyl-carrier protein]. 3-Oxostearoyl-[acp] + NADPH + H+ <=> (3R)-3-Hydroxyoctadecanoyl-[acyl-carrier protein] + NADP+ (R07763, EC 1.1.1.100). Catalysed by 3-oxoacyl-[acyl-carrier protein] reductase: CMM_1795.
* Long-chain fatty acid => Long-chain acyl-CoA. ATP + Long-chain fatty acid + CoA <=> AMP + Diphosphate + Long-chain acyl-CoA (R00390, EC 6.2.1.3). Catalysed by long-chain-fatty-acid---CoA ligase: CMM_0073, CMM_1414, CMM_1418, CMM_1877, fadD.

Modules complete in this genome
* beta-Oxidation, acyl-CoA synthesis (M00086)
